One subsystem of EMBL GEMs Jannaschia helgolandensis DSM 14858, a genome-scale metabolic model of Jannaschia helgolandensis DSM 14858: 42 reactions and 33 genes.
The model file names no subsystems; reactions are grouped by the subsystem or pathway that their identifiers have in BiGG, VMH, KEGG or MetaCyc, so a group may be only a fragment of its pathway.

1. Calcium / sodium antiporter (1:1)
   Calcium [cytosol] + Sodium [periplasm] <=> Sodium [cytosol] + Calcium [periplasm]
   Genes: BMY38_RS05620 [WP_092761251_1]

2. Chloride transport out via proton antiport (2:1) (periplasm)
   H+ [cytosol] + 2 Chloride [periplasm] => 2 Chloride [cytosol] + H+ [periplasm]

3. Cobalt (Co+2) ABC transporter (periplasm)
   ATP [cytosol] + Co2+ [cytosol] + H2O [cytosol] => ADP [cytosol] + H+ [cytosol] + Phosphate [cytosol] + Co2+ [periplasm]
   Genes: BMY38_RS12900 [WP_092763445_1]

4. Cobalt (Co+2) transport out via proton antiport (periplasm)
   Co2+ [cytosol] + H+ [periplasm] => H+ [cytosol] + Co2+ [periplasm]
   Genes: WP_092762662.1 or BMY38_RS15030 [WP_092764255_1]

5. Cuprous Oxidase (Cu+1), EC 1.16.3
   4 Cu+ + 4 H+ + O2 => 4 Cu2+ + 2 H2O  (periplasm)
   Genes: WP_092763862.1

6. Copper transport in via permease (no H+)
   Cu2+ [periplasm] => Cu2+ [cytosol]

7. Copper (Cu+2) ABC transporter (periplasm), EC 3.6.3.4
   ATP [cytosol] + Cu2+ [cytosol] + H2O [cytosol] => ADP [cytosol] + H+ [cytosol] + Phosphate [cytosol] + Cu2+ [periplasm]
   Genes: BMY38_RS03240 [WP_092759706_1] or BMY38_RS12900 [WP_092763445_1]

8. FMNH2-dependent monooxygenase (methanesulfonate), EC 1.14.14.5
   Reduced FMN + Methanesulfonate + O2 => Formaldehyde + FMN + H+ + H2O + Sulfite  (cytosol)

9. FMNH2-dependent monooxygenase (butanesulfonate), EC 1.14.14.5
   Butanesulfonate + Reduced FMN + O2 => Butanal + FMN + H+ + H2O + Sulfite  (cytosol)

10. Fe-enterobactin transport via ABC system (periplasm), EC 3.6.3.34
   ATP [cytosol] + H2O [cytosol] + Fe-enterobactin [periplasm] => ADP [cytosol] + Fe-enterobactin [cytosol] + H+ [cytosol] + Phosphate [cytosol]

11. Fe-enterobactin reduction (Fe(III)-unloading)
   FADH2 + 2 Fe-enterobactin => 2 Enterochelin + FAD + 2 Fe2+ + 2 H+  (cytosol)

12. Iron (Fe+2) transport out via proton antiport (periplasm)
   Fe2+ [cytosol] + H+ [periplasm] => H+ [cytosol] + Fe2+ [periplasm]
   Genes: WP_092762662.1

13. Iron (II) transport via ABC system (periplasm)
   ATP [cytosol] + H2O [cytosol] + Fe2+ [periplasm] => ADP [cytosol] + Fe2+ [cytosol] + H+ [cytosol] + Phosphate [cytosol]
   Genes: WP_092759823.1 or obgE [WP_092761444_1]

14. Iron (II) transport in via proton symport (periplasm)
   Fe2+ [periplasm] + H+ [periplasm] => Fe2+ [cytosol] + H+ [cytosol]
   Genes: BMY38_RS10045 [WP_092762409_1]

15. Ferroxidase, EC 1.16.3.1
   4 Fe2+ + 4 H+ + O2 => 4 Fe3+ + 2 H2O  (periplasm)
   Genes: WP_092763862.1

16. Iron (III) transport via ABC system (periplasm to cytoplasm), EC 3.6.3.30
   ATP [cytosol] + H2O [cytosol] + Fe3+ [periplasm] => ADP [cytosol] + Fe3+ [cytosol] + H+ [cytosol] + Phosphate [cytosol]
   Genes: BMY38_RS07540 [WP_092761486_1] and BMY38_RS07475 [WP_092761993_1] and BMY38_RS09015 [WP_092762057_1]

17. Enterochelin transport (secretion periplasm)
   Enterochelin [periplasm] + H+ [periplasm] => H+ [cytosol] + Enterochelin [extracellular space]
   Genes: BMY38_RS08315 [WP_092761749_1]

18. Mercury (Hg+2) ABC transporter (periplasm)
   ATP [cytosol] + H2O [cytosol] + Hg2+ [cytosol] => ADP [cytosol] + H+ [cytosol] + Phosphate [cytosol] + Hg2+ [periplasm]
   Genes: BMY38_RS12900 [WP_092763445_1]

19. Mercury (Hg+2) transport out via proton antiport (periplasm)
   Hg2+ [cytosol] + H+ [periplasm] => H+ [cytosol] + Hg2+ [periplasm]
   Genes: WP_092762662.1

20. Magnesium (Mg+2) ABC transporter (ubtake, periplasm), EC 3.6.3.2
   ATP [cytosol] + H2O [cytosol] + Magnesium [periplasm] => ADP [cytosol] + H+ [cytosol] + Magnesium [cytosol] + Phosphate [cytosol]
   Genes: BMY38_RS08680 [WP_092761873_1] or mgtE [WP_092762533_1] or BMY38_RS12870 [WP_092763434_1]

21. Molybdate transport via ABC system (periplasm), EC 3.6.3.29
   ATP [cytosol] + H2O [cytosol] + Molybdate [periplasm] => ADP [cytosol] + H+ [cytosol] + Molybdate [cytosol] + Phosphate [cytosol]
   Genes: modB [WP_092761699_1] and WP_092762011.1 and modA [WP_092762013_1]

22. Sodium proton antiporter (H:NA is 2) (periplasm)
   Sodium [cytosol] + 2 H+ [periplasm] => 2 H+ [cytosol] + Sodium [periplasm]
   Genes: BMY38_RS10595 [WP_092762606_1]

23. Sodium transport out via proton antiport (cytoplasm to periplasm)
   Sodium [cytosol] + H+ [periplasm] => H+ [cytosol] + Sodium [periplasm]
   Genes: BMY38_RS07575 [WP_092761499_1] or BMY38_RS12250 [WP_092763161_1]

24. Ammonia reversible transport (periplasm)
   Ammonium [periplasm] <=> Ammonium [cytosol]
   Genes: none (spontaneous)

25. Nickle (Ni+2) ABC transporter (periplasm), EC 3.6.3.24
   ATP [cytosol] + H2O [cytosol] + Nickel [cytosol] => ADP [cytosol] + H+ [cytosol] + Phosphate [cytosol] + Nickel [periplasm]
   Genes: BMY38_RS12900 [WP_092763445_1]

26. Nickle (Ni+2) transport out via proton antiport (periplasm)
   Nickel [cytosol] + H+ [periplasm] => H+ [cytosol] + Nickel [periplasm]
   Genes: WP_092762662.1 or BMY38_RS15030 [WP_092764255_1]

27. Nitrite transport in via proton symport, reversible (periplasm)
   H+ [periplasm] + Nitrite [periplasm] <=> H+ [cytosol] + Nitrite [cytosol]
   Genes: BMY38_RS14425 [WP_092764049_1]

28. O2 transport via diffusion (periplasm)
   O2 [periplasm] <=> O2 [cytosol]
   Genes: none (spontaneous)

29. Salmochelin S4 Fe III transport via ABC system periplasm
   ATP [cytosol] + H2O [cytosol] + Salmochelin-S4-Fe-III [periplasm] => ADP [cytosol] + H+ [cytosol] + Phosphate [cytosol] + Salmochelin-S4-Fe-III [cytosol]

30. Salmochelin S4 Fe III reduction Fe III unloading
   FADH2 + 2 Salmochelin-S4-Fe-III => FAD + 2 Fe2+ + 2 H+ + 2 Salmochelin-S4  (cytosol)

31. Salmochelin S4 transport secretion periplasm
   H+ [periplasm] + Salmochelin-S4 [periplasm] => H+ [cytosol] + Salmochelin-S4 [extracellular space]

32. Sulfate transport via ABC system (periplasm), EC 3.6.3.25
   ATP [cytosol] + H2O [cytosol] + Sulfate [periplasm] => ADP [cytosol] + H+ [cytosol] + Phosphate [cytosol] + Sulfate [cytosol]
   Genes: modB [WP_092761699_1] and WP_092762011.1 and modA [WP_092762013_1]

33. Cadmium (Cd+2) ABC transporter (periplasm), EC 3.6.3.46
   ATP [cytosol] + Cadmium [cytosol] + H2O [cytosol] => ADP [cytosol] + H+ [cytosol] + Phosphate [cytosol] + Cadmium [periplasm]
   Genes: BMY38_RS12900 [WP_092763445_1]

34. Cadmium (+2) transport in via permease (no H+)
   Cadmium [periplasm] => Cadmium [cytosol]

35. Cadmium (Cd+2) transport out via proton antiport (periplasm)
   Cadmium [cytosol] + H+ [periplasm] => H+ [cytosol] + Cadmium [periplasm]
   Genes: WP_092762662.1 or BMY38_RS15030 [WP_092764255_1]

36. Potassium transport in via proton symport (periplasm)
   H+ [periplasm] + Potassium [periplasm] => H+ [cytosol] + Potassium [cytosol]
   Genes: trkA [WP_092761409_1] or (trkA [WP_092761409_1] and BMY38_RS15500 [WP_092764538_1])

37. Potassium transport out via proton antiport (periplasm)
   Potassium [cytosol] + H+ [periplasm] => H+ [cytosol] + Potassium [periplasm]
   Genes: BMY38_RS06495 [WP_092760822_1] or BMY38_RS12250 [WP_092763161_1]

38. Manganese (Mn+2) transport out via proton antiport (periplasm)
   Mn2+ [cytosol] + H+ [periplasm] => H+ [cytosol] + Mn2+ [periplasm]
   Genes: WP_092762662.1 or BMY38_RS15030 [WP_092764255_1]

39. Manganese Mn2 transport via ABC system periplasm, EC 3.6.3.35
   ATP [cytosol] + H2O [cytosol] + Mn2+ [periplasm] => ADP [cytosol] + H+ [cytosol] + Mn2+ [cytosol] + Phosphate [cytosol]
   Genes: BMY38_RS06510 [WP_092760828_1] and BMY38_RS06515 [WP_092760830_1] and BMY38_RS06520 [WP_092760832_1] and BMY38_RS06525 [WP_092761291_1]

40. Zinc (Zn+2) ABC transporter, efflux (periplasm), EC 3.6.3.5
   ATP [cytosol] + H2O [cytosol] + Zinc [cytosol] => ADP [cytosol] + H+ [cytosol] + Phosphate [cytosol] + Zinc [periplasm]
   Genes: BMY38_RS12900 [WP_092763445_1]

41. Zinc (Zn+2) transport via ABC system (periplasm), EC 3.6.3.5
   ATP [cytosol] + H2O [cytosol] + Zinc [periplasm] => ADP [cytosol] + H+ [cytosol] + Phosphate [cytosol] + Zinc [cytosol]
   Genes: BMY38_RS03430 [WP_092759761_1] and WP_092761155.1 and BMY38_RS03420 [WP_092761157_1]

42. Zinc (Zn+2) transport out via proton antiport (periplasm)
   Zinc [cytosol] + H+ [periplasm] => H+ [cytosol] + Zinc [periplasm]
   Genes: WP_092762662.1 or BMY38_RS15030 [WP_092764255_1]

Genes: BMY38_RS05620, BMY38_RS12900, WP_092762662.1, BMY38_RS15030, WP_092763862.1, BMY38_RS03240, WP_092759823.1, obgE, BMY38_RS10045, BMY38_RS07540, BMY38_RS07475, BMY38_RS09015, BMY38_RS08315, trkA, BMY38_RS15500, BMY38_RS06495, BMY38_RS12250, BMY38_RS08680, mgtE, BMY38_RS12870, BMY38_RS06510, BMY38_RS06515, BMY38_RS06520, BMY38_RS06525, modB, WP_092762011.1, modA, BMY38_RS10595, BMY38_RS07575, BMY38_RS14425, BMY38_RS03430, WP_092761155.1, BMY38_RS03420

Subsystem: Inorganic Ion Transport and Metabolism